Organism: Hordeum vulgare subsp. vulgare
Source: BarleyCyc enzyme list, placed on PMN pathways by enzyme name (computationally predicted pathway/genome database)

Reaction steps:
1. (indol-3-yl)acetate + L-phenylalanine + ATP => H+ + indole-3-acetyl-phenylalanine + AMP + diphosphate (EC 6.3)
   enzyme: indole-3-acetyl-phenylalanine synthetase, encoded by HORVU.MOREX.r3.3HG0291280, HORVU.MOREX.r3.3HG0294170, HORVU.MOREX.r3.2HG0128980, HORVU.MOREX.r3.2HG0180880, HORVU.MOREX.r3.1HG0067760, HORVU.MOREX.r3.2HG0113890
2. (indol-3-yl)acetate + L-valine + ATP => H+ + indole-3-acetyl-valine + AMP + diphosphate (EC 6.3)
   enzyme: indole-3-acetyl-valine synthetase, encoded by HORVU.MOREX.r3.3HG0291280, HORVU.MOREX.r3.3HG0294170, HORVU.MOREX.r3.2HG0128980, HORVU.MOREX.r3.2HG0180880, HORVU.MOREX.r3.1HG0067760
3. (indol-3-yl)acetate + L-glutamine + ATP => H+ + indole-3-acetyl-glutamine + AMP + diphosphate (EC 6.3)
   enzyme: indole-3-acetyl-glutamine synthetase, encoded by HORVU.MOREX.r3.3HG0294170, HORVU.MOREX.r3.1HG0067760, HORVU.MOREX.r3.2HG0113890
   follows step 1
4. (indol-3-yl)acetate + L-glutamate + ATP => H+ + indole-3-acetyl-glutamate + AMP + diphosphate (EC 6.3)
   enzyme: indole-3-acetyl-glutamate synthetase, encoded by HORVU.MOREX.r3.3HG0291280, HORVU.MOREX.r3.3HG0294170, HORVU.MOREX.r3.2HG0128980, HORVU.MOREX.r3.2HG0180880, HORVU.MOREX.r3.1HG0067760, HORVU.MOREX.r3.2HG0113890
   follows step 1, 2
5. (indol-3-yl)acetate + L-aspartate + ATP => H+ + indole-3-acetyl-L-aspartate + AMP + diphosphate (EC 6.3)
   enzyme: indole-3-acetyl-aspartate synthetase, encoded by HORVU.MOREX.r3.3HG0291280, HORVU.MOREX.r3.3HG0294170, HORVU.MOREX.r3.2HG0128980, HORVU.MOREX.r3.2HG0180880, HORVU.MOREX.r3.1HG0067760, HORVU.MOREX.r3.2HG0113890
   follows step 1, 2, 3
6. (indol-3-yl)acetate + L-alanine + ATP => H+ + indole-3-acetyl-L-alanine + AMP + diphosphate (EC 6.3)
   enzyme: indole-3-acetyl-alanine synthetase, encoded by HORVU.MOREX.r3.3HG0294170, HORVU.MOREX.r3.1HG0067760, HORVU.MOREX.r3.2HG0113890
   follows step 1, 2, 3, 4
7. (indol-3-yl)acetate + L-leucine + ATP => H+ + indole-3-acetyl-L-leucine + diphosphate + AMP (EC 6.3)
   no enzyme is linked to this step in the database
   follows step 1, 2, 3, 4, 5

Genes (6): HORVU.MOREX.r3.3HG0291280, HORVU.MOREX.r3.3HG0294170, HORVU.MOREX.r3.2HG0128980, HORVU.MOREX.r3.2HG0180880, HORVU.MOREX.r3.1HG0067760, HORVU.MOREX.r3.2HG0113890

The pathway described above is: indole-3-acetate inactivation VIII

Identifier: PWY-6219
Synonyms: IAA-amino acid conjugate biosynthesis; indole-3-acetyl-amino acid conjugate biosynthesis; IAA-amide conjugate biosynthesis
Pathway class: Indole-3-acetate Inactivation
Evidence in the reference record: experimental
References: PMID 15659623

Summary (from the reference record of this pathway):
Indole-3-acetic acid (IAA), a prevalent form of auxin, is an important phytohormone that affects many aspects of plant development throughout the whole plant life cycle. IAA also plays a crucial role in allowing plants to respond to the biotic and abiotic stimuli they encounter [PMID 15749753]. IAA is subject to a number of biochemical modifications that regulate its activity and allow plants to fine tune their levels of active auxin [PMID 15749753]. IAA can be conjugated to a number of amino acids through the activity of enzymes with structural similarity to the firefly luciferase family of adenylate forming enzymes [PMID 15659623]. Some of these amino acid modifications can be reversed through the activity of amido hydrolases [PMID 7792259, 10072397], suggesting that some compounds, such as IAA-alanine and IAA-leucine, are storage forms of auxin that can be metabolized to contribute to the pool of free auxin [PMID 15659623]. Other IAA-amino acid conjugates, such as IAA-aspartate, are targeted for further breakdown ([PMID 9733548] (see indole-3-acetate degradation IV) and act as intermediates in IAA catabolic pathways. Given the importance of auxin homeostatic maintenance, the transcripts encoding several IAA-amido synthetases are up-regulated in response to applications of free auxin (rev in [PMID 15659623]). Together with an array of other IAA-based modification pathways (see superpathway of indole-3-acetate conjugate biosynthesis), IAA-amino acid conjugation appears to play a vital role in regulating the active levels of a potent phytohormone.
